Hormone signaling - Malassezia vespertilionis
KEGG pathway mves04081
Organism: Malassezia vespertilionis (Eukaryotes > Fungi > Basidiomycetes > Malasseziomycetes)
Derived from the reference map by orthology, which does not show that the pathway is active here.
Only part of this genome's gene assignments is listed here.
Class: Environmental Information Processing > Signaling molecules and interaction

[Interactions and regulation (reference wiring, genes placed by orthology)]
  3',5'-Cyclic AMP activates PKA1.
  STE4 activates RHO1/rho4.

[Genes]
  PKA1 (80899711): protein kinase A [K04345; EC 2.7.11.11]
  RHO1 (80901379): Ras homolog gene family, member A [K04513]
  rho4 (80902961): Ras homolog gene family, member A [K04513]
  STE4 (80899949): guanine nucleotide-binding protein G(I)/G(S)/G(T) subunit beta-1 [K04536]
  GPA2 (80899677): guanine nucleotide-binding protein G(i) subunit alpha [K04630]
  MVES1_000500 (80900007): adiponectin receptor [K07297]
  IZH3 (80901409): adiponectin receptor [K07297]
